Chromatin organisation > nucleosome remodeling > CHD chromatin remodeling activities > CHD1-type chromatin remodeling factor (CHR5)
Physcomitrium patens, MapMan bin assignment (MapMan store resource 542)

Identifier: 12.4.7.1
Parent bin: Chromatin organisation > nucleosome remodeling > CHD chromatin remodeling activities

Genes assigned to this bin (2):
- pp3c6_10390v3.1
- pp3c5_19940v3.1
